A KEGG organism pathway
Organism: Paraburkholderia caffeinilytica (Prokaryotes > Bacteria > Betaproteobacteria > Paraburkholderia)
Genes are placed on KEGG's reference pathway by orthology. The organism may not use every step.

[Reaction sequence 1 (genes listed for only part of it)]
1) Pyruvate => (R)-2-Methylmalate. Reaction R07399. No gene is listed for this step.
2) (R)-2-Methylmalate <=> 2-Methylmaleate. (R)-2-Methylmalate <=> 2-Methylmaleate + H2O (R03896, EC 4.2.1.35). Catalysed by 3-isopropylmalate/(R)-2-methylmalate dehydratase large subunit: DSC91_000995, DSC91_002875, DSC91_004096; 3-isopropylmalate/(R)-2-methylmalate dehydratase small subunit: DSC91_002873, DSC91_004095, DSC91_006878.
3) 2-Methylmaleate <=> D-erythro-3-Methylmalate. 2-Methylmaleate + H2O <=> D-erythro-3-Methylmalate (R03898, EC 4.2.1.35). Catalysed by 3-isopropylmalate/(R)-2-methylmalate dehydratase large subunit: DSC91_000995, DSC91_002875, DSC91_004096; 3-isopropylmalate/(R)-2-methylmalate dehydratase small subunit: DSC91_002873, DSC91_004095, DSC91_006878.
4) D-erythro-3-Methylmalate <=> 2-Oxobutanoate. 2-Oxobutanoate + CO2 + NADH + H+ <=> D-erythro-3-Methylmalate + NAD+ (R00994, EC 1.1.1.85). Catalysed by 3-isopropylmalate dehydrogenase: DSC91_002872, DSC91_004215, DSC91_006879.

[Further reactions]
* Pyruvate => Parapyruvate. Parapyruvate <=> 2 Pyruvate (R00008, EC 4.1.3.17). Catalysed by 4-hydroxy-4-methyl-2-oxoglutarate aldolase: DSC91_007369.
* Pyruvate => (S)-2-Acetolactate. (S)-2-Acetolactate + CO2 <=> 2 Pyruvate (R00226, EC 2.2.1.6). Catalysed by acetolactate synthase I/II/III large subunit: DSC91_003068, DSC91_003739, DSC91_005280, DSC91_006317, DSC91_006392; acetolactate synthase I/III small subunit: DSC91_006394.
* Itaconate <=> Itaconyl-CoA. ATP + Itaconate + CoA <=> ADP + Orthophosphate + Itaconyl-CoA (R02404, EC 6.2.1.5). Catalysed by succinyl-CoA synthetase alpha subunit: DSC91_004708; succinyl-CoA synthetase beta subunit: DSC91_004709.

The pathway described above: C5-Branched dibasic acid metabolism - Paraburkholderia caffeinilytica
KEGG pathway pcaf00660
Class: Metabolism > Carbohydrate metabolism
